MapMan bin: Vesicle trafficking > Golgi-ER retrograde trafficking > vesicle tethering > COG tethering complex > component COG7
Species: Sorghum bicolor
Database: MapMan bin assignment (PLAZA 5.0)
Identifier: 22.2.3.1.7
Parent bin: Vesicle trafficking > Golgi-ER retrograde trafficking > vesicle tethering > COG tethering complex

Genes assigned to this bin (1):
- LOC8083189 (conserved oligomeric Golgi complex subunit 7)
